Organism: Sphingomonas endophytica. Proteins placed by automatic annotation (unreviewed entries).

Sub-pathway: S-methyl-5-thio-alpha-D-ribose 1-phosphate from S-methyl-5'-thioadenosine (phosphorylase route)
Step 1 of 1: S-methyl-5'-thioadenosine phosphorylase (EC 2.4.2.28). Genes: mtnP (NS334_01740, A0A147I9M9)
  S-methyl-5'-thioadenosine + phosphate = 5-(methylsulfanyl)-alpha-D-ribose 1-phosphate + adenine [RHEA:11852]

Pathway: L-methionine biosynthesis via salvage pathway (amino-acid biosynthesis) in Sphingomonas endophytica.
